LPS lipid A biosynthesis in Mesorhizobium australicum

Class: Bacterial outer membrane biogenesis. Proteins placed by automatic annotation (unreviewed entries).

Member: glucosamine-1-phosphate N-acetyltransferase (EC 2.3.1.157); UDP-N-acetylglucosamine diphosphorylase (EC 2.7.7.23). Genes: glmU (SAMN02982922_3626, A0A1X7PBF1)
  alpha-D-glucosamine 1-phosphate + acetyl-CoA = N-acetyl-alpha-D-glucosamine 1-phosphate + CoA + H(+) [RHEA:13725]
  N-acetyl-alpha-D-glucosamine 1-phosphate + UTP + H(+) = UDP-N-acetyl-alpha-D-glucosamine + diphosphate [RHEA:13509]
Member: UDP-3-O-(3-hydroxymyristoyl)glucosamine N-acyltransferase (EC 2.3.1.191). Genes: lpxD (SAMN02982922_3754, A0A1X7PDU1)
  a UDP-3-O-[(3R)-3-hydroxyacyl]-alpha-D-glucosamine + a (3R)-hydroxyacyl-[ACP] = a UDP-2-N,3-O-bis[(3R)-3-hydroxyacyl]-alpha-D-glucosamine + holo-[ACP] + H(+) [RHEA:53836]
